Organism: Dissulfurirhabdus thermomarina. Proteins placed by automatic annotation (unreviewed entries).

Sub-pathway: N(2)-acetyl-L-ornithine from L-glutamate
Step 1 of 4: amino-acid N-acetyltransferase (EC 2.3.1.1); glutamate N-acetyltransferase (EC 2.3.1.35). Genes: argJ (G3N55_09445, A0A6N9TP81)
  L-glutamate + acetyl-CoA = N-acetyl-L-glutamate + CoA + H(+) [RHEA:24292]
  N(2)-acetyl-L-ornithine + L-glutamate = N-acetyl-L-glutamate + L-ornithine [RHEA:15349]
Step 2 of 4: acetylglutamate kinase (EC 2.7.2.8). Genes: argB (G3N55_03245, A0A6N9TQ50)
  N-acetyl-L-glutamate + ATP = N-acetyl-L-glutamyl 5-phosphate + ADP [RHEA:14629]
Step 3 of 4: N-acetyl-gamma-glutamyl-phosphate reductase (EC 1.2.1.38). Genes: argC (G3N55_04000, A0A6N9TPJ2)
  N-acetyl-L-glutamate 5-semialdehyde + phosphate + NADP(+) = N-acetyl-L-glutamyl 5-phosphate + NADPH + H(+) [RHEA:21588]
Step 4 of 4: acetylornithine transaminase (EC 2.6.1.11). Genes: argD (G3N55_12275, A0A6N9TT88)
  N(2)-acetyl-L-ornithine + 2-oxoglutarate = N-acetyl-L-glutamate 5-semialdehyde + L-glutamate [RHEA:18049]

Sub-pathway: carbamoyl phosphate from bicarbonate
Step 1 of 1: carbamoyl-phosphate synthase (glutamine-hydrolyzing) (EC 6.3.5.5). Genes: carA (G3N55_04175, A0A6N9TLE0)
  hydrogencarbonate + L-glutamine + 2 ATP + H2O = carbamoyl phosphate + L-glutamate + 2 ADP + phosphate + 2 H(+) [RHEA:18633]
  L-glutamine + H2O = L-glutamate + NH4(+) [RHEA:15889]
Step 1 of 1: carbamoyl-phosphate synthase (glutamine-hydrolyzing) (EC 6.3.5.5); carbamoyl-phosphate synthase (ammonia) (EC 6.3.4.16). Genes: carB (G3N55_04180, A0A6N9TU68)
  hydrogencarbonate + L-glutamine + 2 ATP + H2O = carbamoyl phosphate + L-glutamate + 2 ADP + phosphate + 2 H(+) [RHEA:18633]
  hydrogencarbonate + NH4(+) + 2 ATP = carbamoyl phosphate + 2 ADP + phosphate + 2 H(+) [RHEA:18029]

Sub-pathway: L-arginine from L-ornithine and carbamoyl phosphate
Step 2 of 3: argininosuccinate synthase (EC 6.3.4.5). Genes: argG (G3N55_07840, A0A6N9TN82)
  L-citrulline + L-aspartate + ATP = 2-(N(omega)-L-arginino)succinate + AMP + diphosphate + H(+) [RHEA:10932]
Step 3 of 3: argininosuccinate lyase (EC 4.3.2.1). Genes: argH (G3N55_07845, A0A6N9TN71)
  2-(N(omega)-L-arginino)succinate = fumarate + L-arginine [RHEA:24020]

Pathway: L-arginine biosynthesis (amino-acid biosynthesis) in Dissulfurirhabdus thermomarina.
